L-isoleucine biosynthesis in Martinezella multihospitum

Class: Amino-acid biosynthesis. Proteins placed by automatic annotation (unreviewed entries).

Sub-pathway: 2-oxobutanoate from L-threonine
Step 1 of 1: threonine ammonia-lyase (EC 4.3.1.19). Genes: ilvA (GA0061103_5996, A0A1C3WPY9)
  L-threonine = 2-oxobutanoate + NH4(+) [RHEA:22108]

Sub-pathway: 2-oxobutanoate from pyruvate
Step 1 of 3: (R)-citramalate synthase (EC 2.3.3.21). Genes: GA0061103_3106 (A0A1C3V266)
  pyruvate + acetyl-CoA + H2O = (3R)-citramalate + CoA + H(+) [RHEA:19045]

Sub-pathway: L-isoleucine from 2-oxobutanoate
Step 1 of 4: acetolactate synthase (EC 2.2.1.6). Genes: GA0061103_6098 (A0A1C3WRF3), GA0061103_6097 (A0A1C3WRN8)
  2 pyruvate + H(+) = (2S)-2-acetolactate + CO2 [RHEA:25249]
Step 2 of 4: ketol-acid reductoisomerase (NADP(+)) (EC 1.1.1.86); ketol-acid reductoisomerase [NAD(P)(+)] (EC 1.1.1.383). Genes: ilvC (GA0061103_6124, A0A1C3WRZ5)
  (2R)-2,3-dihydroxy-3-methylbutanoate + NADP(+) = (2S)-2-acetolactate + NADPH + H(+) [RHEA:22068]
  (2R,3R)-2,3-dihydroxy-3-methylpentanoate + NADP(+) = (S)-2-ethyl-2-hydroxy-3-oxobutanoate + NADPH + H(+) [RHEA:13493]
Step 3 of 4: dihydroxy-acid dehydratase (EC 4.2.1.9). Genes: ilvD (GA0061103_6024, A0A1C3WQV7)
  (2R,3R)-2,3-dihydroxy-3-methylpentanoate = (S)-3-methyl-2-oxopentanoate + H2O [RHEA:27694]
  (2R)-2,3-dihydroxy-3-methylbutanoate = 3-methyl-2-oxobutanoate + H2O [RHEA:24809]
Step 4 of 4: branched-chain-amino-acid transaminase (EC 2.6.1.42). Genes: GA0061103_4067 (A0A1C3VNB7)
  L-valine + 2-oxoglutarate = 3-methyl-2-oxobutanoate + L-glutamate [RHEA:24813]
  L-leucine + 2-oxoglutarate = 4-methyl-2-oxopentanoate + L-glutamate [RHEA:18321]
  L-isoleucine + 2-oxoglutarate = (S)-3-methyl-2-oxopentanoate + L-glutamate [RHEA:24801]
